Organism: Kosmotoga olearia TBF 19.5.1. Proteins placed by automatic annotation (unreviewed entries).

Member: dihydrouracil dehydrogenase (NAD(+)) (EC 1.3.1.1). Genes: Kole_2074 (C5CHS6)
  5,6-dihydrothymine + NAD(+) = thymine + NADH + H(+) [RHEA:28791]
  5,6-dihydrouracil + NAD(+) = uracil + NADH + H(+) [RHEA:20189]

Pathway: UMP biosynthesis via de novo pathway (pyrimidine metabolism) in Kosmotoga olearia TBF 19.5.1.
